Protein glycosylation in Bactrocera oleae

Class: Protein modification. Proteins placed by automatic annotation (unreviewed entries).

Other members. Genes: E5L9U4
